Candidatus Nitrotoga fabula

Carbohydrate-active enzymes of this genome, by CAZy family (locus or protein name [GenBank protein]).
Taxonomy ID: 2182327
Lineage: cellular organisms; Bacteria; Pseudomonadati; Pseudomonadota; Betaproteobacteria; Nitrosomonadales; Gallionellaceae; Candidatus Nitrotoga
Glycoside Hydrolases (GH) in 16 proteins; GlycosylTransferases (GT) in 34 proteins; Carbohydrate Esterases (CE) in 1 proteins; Carbohydrate-Binding Modules (CBM) in 3 proteins

GH3 (1): NITFAB_0949 (NagZ) [SPS05359.1]
GH13 (2): NITFAB_0174 [SPS04585.1]; NITFAB_1238 (AmS) [SPS05648.1]
GH23 (2): NITFAB_0410 [SPS04821.1]; NITFAB_2270 (MltF) [SPS06677.1]
GH23+CBM50+CBM50 (1): NITFAB_1460 [SPS05870.1]
GH26 (1): NITFAB_0299 [SPS04710.1]
GH57 (2): NITFAB_2045 [SPS06452.1]; NITFAB_2046 [SPS06453.1]
GH102 (1): NITFAB_0322 [SPS04733.1]
GH108 (2): NITFAB_1790 [SPS06200.1]; NITFAB_1137 [SPS05547.1]
GHnc (3): NITFAB_2432 [SPS06835.1]; NITFAB_2317 [SPS06724.1]; NITFAB_2430 [SPS06833.1]
GT2 (12): NITFAB_0785 (Gt2F) (fragment) [SPS05196.1]; NITFAB_1204 (YkoT) [SPS05614.1]; NITFAB_1517 (fragment) [SPS05927.1]; NITFAB_1518 (fragment) [SPS05928.1]; NITFAB_1015 [SPS05425.1]; NITFAB_2577 [SPS06979.1]; NITFAB_1510 [SPS05920.1]; NITFAB_1429 [SPS05839.1]; NITFAB_1906 [SPS06316.1]; NITFAB_2576 [SPS06978.1]; NITFAB_1428 [SPS05838.1]; NITFAB_0300 [SPS04711.1]
GT2+GTnc (1): NITFAB_0085 [SPS04496.1]
GT4 (5): NITFAB_1508 (fragment) [SPS05918.1]; NITFAB_1502 [SPS05912.1]; NITFAB_2184 [SPS06591.1]; NITFAB_0665 [SPS05076.1]; NITFAB_1236 [SPS05646.1]
GT5 (1): NITFAB_0535 (GlgA) [SPS04946.1]
GT19 (1): NITFAB_1936 (LpxB) [SPS06346.1]
GT28 (1): NITFAB_0022 (MurG) [SPS04433.1]
GT30 (1): NITFAB_2568 [SPS06970.1]
GT35 (2): NITFAB_2215 (fragment) [SPS06622.1]; NITFAB_0534 [SPS04945.1]
GT41 (3): NITFAB_0183 [SPS04594.1]; NITFAB_0196 [SPS04607.1]; NITFAB_0184 [SPS04595.1]
GT51 (2): NITFAB_2053 (MtgA) [SPS06460.1]; NITFAB_0320 (MrcA) [SPS04731.1]
GT104 (1): NITFAB_0894 [SPS05304.1]
GT119 (1): NITFAB_0021 (FtsW) [SPS04432.1]
GTnc (2): NITFAB_1698 [SPS06108.1]; NITFAB_0786 [SPS05197.1]
CE11 (1): NITFAB_0029 (LpxC) [SPS04440.1]
CBM48+GH13 (1): NITFAB_2048 (GlgB) (fragment) [SPS06455.1]
CBM50 (1): NITFAB_1868 [SPS06278.1]